AMP biosynthesis via salvage pathway in Mycolicibacterium peregrinum

Class: Purine metabolism. Proteins placed by automatic annotation (unreviewed entries).

Sub-pathway: AMP from ADP
Step 1 of 1: adenylate kinase (EC 2.7.4.3). Genes: adk (EJD98_04375, A0A1A1Z6B7)
  AMP + ATP = 2 ADP [RHEA:12973]

Sub-pathway: AMP from adenine
Step 1 of 1: adenine phosphoribosyltransferase (EC 2.4.2.7). Genes: apt (EJD98_13560, A0A1A0RGK5)
  AMP + diphosphate = 5-phospho-alpha-D-ribose 1-diphosphate + adenine [RHEA:16609]
